PpGpp biosynthesis in Crenothrix polyspora

Class: Purine metabolism. Proteins placed by automatic annotation (unreviewed entries).

Sub-pathway: ppGpp from GDP
Step 1 of 1: guanosine-3',5'-bis(diphosphate) 3'-diphosphatase (EC 3.1.7.2). Genes: spoT (CRENPOLYSF1_430058, A0A1R4HAR9), spoT (CRENPOLYSF2_830008, A0A1R4HIF1)
  guanosine 3',5'-bis(diphosphate) + H2O = GDP + diphosphate + H(+) [RHEA:14253]
